L-leucine biosynthesis in Metallosphaera cuprina Ar-4

Class: Amino-acid biosynthesis. Proteins placed by automatic annotation (unreviewed entries).

Sub-pathway: L-leucine from 3-methyl-2-oxobutanoate
Step 2 of 4: 3-isopropylmalate dehydratase (EC 4.2.1.33). Genes: leuD (Mcup_1307, F4FY37), leuC (Mcup_1308, F4FY38)
  (2R,3S)-3-isopropylmalate = (2S)-2-isopropylmalate [RHEA:32287]
